EMBL GEMs Sanguibacter keddieii DSM 10542: Fatty Acid Metabolism
Organism: Sanguibacter keddieii DSM 10542
5 reactions and 1 gene.
The model file names no subsystems; reactions are grouped by the subsystem or pathway that their identifiers have in BiGG, VMH, KEGG or MetaCyc, so a group may be only a fragment of its pathway.

reaction | equation | compartment | EC | gene rule | PMID
FAO10 | ATP + 9 Coenzyme A + 7 Flavin adenine dinucleotide oxidized + 8 H2O + 8 Nicotinamide adenine dinucleotide + Octadecenoate (n-C18:1) → 9 Acetyl-CoA + AMP + 7 Flavin adenine dinucleotide reduced + 8 H+ + 8 Nicotinamide adenine dinucleotide - reduced + Diphosphate | cytosol | - | - | -
FAO3: Fatty acid oxidation (octadecanoate) | ATP + 9 Coenzyme A + 8 Flavin adenine dinucleotide oxidized + 8 H2O + 8 Nicotinamide adenine dinucleotide + Octadecanoate (n-C18:0) → 9 Acetyl-CoA + AMP + 8 Flavin adenine dinucleotide reduced + 8 H+ + 8 Nicotinamide adenine dinucleotide - reduced + Diphosphate | cytosol | - | - | -
FAS120: Fatty acid synthase  n C120 | Decanoate (n-C10:0) + 3 H+ + Malonyl-CoA + 2 Nicotinamide adenine dinucleotide phosphate - reduced → CO2 + Coenzyme A + Dodecanoate (n-C12:0) + H2O + 2 Nicotinamide adenine dinucleotide phosphate | cytosol | 2.3.1.85 | - | -
FAS140: Fatty acid synthase  n C140 | Dodecanoate (n-C12:0) + 3 H+ + Malonyl-CoA + 2 Nicotinamide adenine dinucleotide phosphate - reduced → CO2 + Coenzyme A + H2O + 2 Nicotinamide adenine dinucleotide phosphate + Tetradecanoate (n-C14:0) | cytosol | 2.3.1.85 | WP_012866417.1 | -
FAO1: Fatty acid oxidation (tetradecanoate) | ATP + 7 Coenzyme A + 6 Flavin adenine dinucleotide oxidized + 6 H2O + 6 Nicotinamide adenine dinucleotide + Tetradecanoate (n-C14:0) → 7 Acetyl-CoA + AMP + 6 Flavin adenine dinucleotide reduced + 6 H+ + 6 Nicotinamide adenine dinucleotide - reduced + Diphosphate | cytosol | - | - | -